Adenosylcobalamin biosynthesis in Prochlorococcus marinus str. MIT 9211

Class: Cofactor biosynthesis. Proteins placed by automatic annotation (unreviewed entries).

Sub-pathway: cob(II)yrinate a,c-diamide from sirohydrochlorin (anaerobic route)
Step 6 of 10: cobalt-precorrin-5B (C(1))-methyltransferase (EC 2.1.1.195). Genes: cbiD (P9211_00361, A9B9J2)
  Co-precorrin-5B + S-adenosyl-L-methionine = Co-precorrin-6A + S-adenosyl-L-homocysteine [RHEA:26285]

Sub-pathway: adenosylcobalamin from cob(II)yrinate a,c-diamide
Step 5 of 7: adenosylcobinamide-phosphate guanylyltransferase (EC 2.7.7.62); adenosylcobinamide kinase (EC 2.7.1.156). Genes: cobU (P9211_09011, A9BAH0)
  adenosylcob(III)inamide phosphate + GTP + H(+) = adenosylcob(III)inamide-GDP + diphosphate [RHEA:22712]
  adenosylcob(III)inamide + ATP = adenosylcob(III)inamide phosphate + ADP + H(+) [RHEA:15769]
  adenosylcob(III)inamide + GTP = adenosylcob(III)inamide phosphate + GDP + H(+) [RHEA:15765]
Step 7 of 7: adenosylcobinamide-GDP ribazoletransferase (EC 2.7.8.26). Genes: cobS (P9211_02971, A9BDP2)
  alpha-ribazole 5'-phosphate + adenosylcob(III)inamide-GDP = adenosylcob(III)alamin 5'-phosphate + GMP + H(+) [RHEA:23560]
  alpha-ribazole + adenosylcob(III)inamide-GDP = adenosylcob(III)alamin + GMP + H(+) [RHEA:16049]

Not placed at a step:
Other members. Genes: cobQ (P9211_12371, A9BBF6), cobL (P9211_13121, A9BBN1), cbiB (P9211_13641, A9BBT3), cobJ (P9211_16381, A9BCK7), cobH (P9211_17721, A9BD90), cobI (P9211_03851, A9BE06), cobM (P9211_04601, A9BE81), P9211_05031 (A9BEC4), P9211_05041 (A9BEC5)
